L-threonine biosynthesis in Planosporangium mesophilum

Class: Amino-acid biosynthesis. Proteins placed by automatic annotation (unreviewed entries).

Sub-pathway: L-threonine from L-aspartate
Step 1 of 5: aspartate kinase (EC 2.7.2.4). Genes: Pme01_45490 (A0A8J3X1Z3)
  L-aspartate + ATP = 4-phospho-L-aspartate + ADP [RHEA:23776]
Step 2 of 5: aspartate-semialdehyde dehydrogenase (EC 1.2.1.11). Genes: asd_1 (Pme01_45500, A0A8J3TDS9), asd_2 (Pme01_48760, A0A8J3X3A4)
  L-aspartate 4-semialdehyde + phosphate + NADP(+) = 4-phospho-L-aspartate + NADPH + H(+) [RHEA:24284]
Step 3 of 5: homoserine dehydrogenase (EC 1.1.1.3). Genes: Pme01_04290 (A0A8J3T8Z8)
  L-homoserine + NAD(+) = L-aspartate 4-semialdehyde + NADH + H(+) [RHEA:15757]
  L-homoserine + NADP(+) = L-aspartate 4-semialdehyde + NADPH + H(+) [RHEA:15761]
Step 4 of 5: homoserine kinase (EC 2.7.1.39). Genes: thrB (Pme01_04260, A0A8J3T6L9)
  L-homoserine + ATP = O-phospho-L-homoserine + ADP + H(+) [RHEA:13985]
Step 5 of 5: threonine synthase (EC 4.2.3.1). Genes: Pme01_04280 (A0A8J3T947)
  O-phospho-L-homoserine + H2O = L-threonine + phosphate [RHEA:10840]
